A KEGG organism pathway
Organism: Klebsiella africana (Prokaryotes > Bacteria > Enterobacteria > Klebsiella)
Genes are placed on KEGG's reference pathway by orthology. The organism may not use every step.

## Reaction sequence 1
(1) 5-Phospho-alpha-D-ribose 1-diphosphate + L-Glutamine => 5-Phosphoribosylamine. 5-Phosphoribosylamine + Diphosphate + L-Glutamate <=> L-Glutamine + 5-Phospho-alpha-D-ribose 1-diphosphate + H2O (R01072, EC 2.4.2.14). Catalysed by amidophosphoribosyltransferase: purF (LGL98_07240).
(2) 5-Phosphoribosylamine => 5'-Phosphoribosylglycinamide. ATP + 5-Phosphoribosylamine + Glycine <=> ADP + Orthophosphate + 5'-Phosphoribosylglycinamide (R04144, EC 6.3.4.13). Catalysed by phosphoribosylamine---glycine ligase: purD (LGL98_23735).
(3) 5'-Phosphoribosylglycinamide => 5'-Phosphoribosyl-N-formylglycinamide. 10-Formyltetrahydrofolate + 5'-Phosphoribosylglycinamide <=> Tetrahydrofolate + 5'-Phosphoribosyl-N-formylglycinamide (R04325, EC 2.1.2.2). Catalysed by phosphoribosylglycinamide formyltransferase 1: purN (LGL98_06540). Alternatively: Formate + ATP + 5'-Phosphoribosylglycinamide <=> ADP + Orthophosphate + 5'-Phosphoribosyl-N-formylglycinamide (R06974, EC 6.3.1.21). Catalysed by phosphoribosylglycinamide formyltransferase 2: purT (LGL98_09080).
(4) 5'-Phosphoribosyl-N-formylglycinamide => 2-(Formamido)-N1-(5'-phosphoribosyl)acetamidine. ATP + 5'-Phosphoribosyl-N-formylglycinamide + L-Glutamine + H2O <=> ADP + Orthophosphate + 2-(Formamido)-N1-(5'-phosphoribosyl)acetamidine + L-Glutamate (R04463, EC 6.3.5.3). Catalysed by phosphoribosylformylglycinamidine synthase: purL (LGL98_06245).
(5) 2-(Formamido)-N1-(5'-phosphoribosyl)acetamidine => Aminoimidazole ribotide. ATP + 2-(Formamido)-N1-(5'-phosphoribosyl)acetamidine <=> ADP + Orthophosphate + Aminoimidazole ribotide (R04208, EC 6.3.3.1). Catalysed by phosphoribosylformylglycinamidine cyclo-ligase: purM (LGL98_06545).
(6) Aminoimidazole ribotide => 5-Carboxyamino-1-(5-phospho-D-ribosyl)imidazole. ATP + Aminoimidazole ribotide + HCO3- <=> ADP + Orthophosphate + 5-Carboxyamino-1-(5-phospho-D-ribosyl)imidazole (R07404, EC 6.3.4.18). Catalysed by 5-(carboxyamino)imidazole ribonucleotide synthase: purK (LGL98_18945).
(7) 5-Carboxyamino-1-(5-phospho-D-ribosyl)imidazole <=> 1-(5-Phospho-D-ribosyl)-5-amino-4-imidazolecarboxylate (R07405, EC 5.4.99.18). Catalysed by 5-(carboxyamino)imidazole ribonucleotide mutase: purE (LGL98_18940).
(8) 1-(5-Phospho-D-ribosyl)-5-amino-4-imidazolecarboxylate <=> 1-(5'-Phosphoribosyl)-5-amino-4-(N-succinocarboxamide)-imidazole. ATP + 1-(5-Phospho-D-ribosyl)-5-amino-4-imidazolecarboxylate + L-Aspartate <=> ADP + Orthophosphate + 1-(5'-Phosphoribosyl)-5-amino-4-(N-succinocarboxamide)-imidazole (R04591, EC 6.3.2.6). Catalysed by phosphoribosylaminoimidazole-succinocarboxamide synthase: LGL98_06620.
(9) 1-(5'-Phosphoribosyl)-5-amino-4-(N-succinocarboxamide)-imidazole <=> 1-(5'-Phosphoribosyl)-5-amino-4-imidazolecarboxamide. 1-(5'-Phosphoribosyl)-5-amino-4-(N-succinocarboxamide)-imidazole <=> Fumarate + 1-(5'-Phosphoribosyl)-5-amino-4-imidazolecarboxamide (R04559, EC 4.3.2.2). Catalysed by adenylosuccinate lyase: purB (LGL98_15515).
(10) 1-(5'-Phosphoribosyl)-5-amino-4-imidazolecarboxamide => 1-(5'-Phosphoribosyl)-5-formamido-4-imidazolecarboxamide. 10-Formyltetrahydrofolate + 1-(5'-Phosphoribosyl)-5-amino-4-imidazolecarboxamide <=> Tetrahydrofolate + 1-(5'-Phosphoribosyl)-5-formamido-4-imidazolecarboxamide (R04560, EC 2.1.2.3). Catalysed by phosphoribosylaminoimidazolecarboxamide formyltransferase / IMP cyclohydrolase: purH (LGL98_23730).
(11) 1-(5'-Phosphoribosyl)-5-formamido-4-imidazolecarboxamide <=> IMP. IMP + H2O <=> 1-(5'-Phosphoribosyl)-5-formamido-4-imidazolecarboxamide (R01127, EC 3.5.4.10). Catalysed by phosphoribosylaminoimidazolecarboxamide formyltransferase / IMP cyclohydrolase: purH.

## Reaction sequence 2
(1) IMP => Xanthosine 5'-phosphate. IMP + NAD+ + H2O <=> Xanthosine 5'-phosphate + NADH + H+ (R01130, EC 1.1.1.205). Catalysed by IMP dehydrogenase: guaB (LGL98_06480).
(2) Xanthosine 5'-phosphate => GMP. ATP + Xanthosine 5'-phosphate + Ammonia <=> AMP + Diphosphate + GMP (R01230, EC 6.3.5.2). Catalysed by GMP synthase (glutamine-hydrolysing): guaA (LGL98_06485), LGL98_11955, LGL98_12165. Alternatively: ATP + Xanthosine 5'-phosphate + L-Glutamine + H2O <=> AMP + Diphosphate + GMP + L-Glutamate (R01231, EC 6.3.5.2). Catalysed by GMP synthase (glutamine-hydrolysing): guaA, LGL98_11955, LGL98_12165.
(3) GMP <=> GDP. ATP + GMP <=> ADP + GDP (R00332, EC 2.7.4.8). Catalysed by guanylate kinase: gmk (LGL98_00555).
(4) GDP <=> GTP. ATP + GDP <=> ADP + GTP (R00330, EC 2.7.4.6). Catalysed by nucleoside-diphosphate kinase: ndk (LGL98_06415).

## Reaction sequence 3
(1) IMP => N6-(1,2-Dicarboxyethyl)-AMP. GTP + IMP + L-Aspartate <=> GDP + Orthophosphate + N6-(1,2-Dicarboxyethyl)-AMP (R01135, EC 6.3.4.4). Catalysed by adenylosuccinate synthase: LGL98_22805.
(2) N6-(1,2-Dicarboxyethyl)-AMP => AMP. N6-(1,2-Dicarboxyethyl)-AMP <=> Fumarate + AMP (R01083, EC 4.3.2.2). Catalysed by adenylosuccinate lyase: purB.
(3) AMP <=> ADP. ATP + AMP <=> 2 ADP (R00127, EC 2.7.4.3). Catalysed by adenylate kinase: adk (LGL98_19055).
(4) ADP <=> ATP. ATP + NDP <=> ADP + Nucleoside triphosphate (R00331, EC 2.7.4.6). Catalysed by nucleoside-diphosphate kinase: ndk.

## Reaction sequence 4
(1) ADP => dADP. dADP + Thioredoxin disulfide + H2O <=> Thioredoxin + ADP (R02017, EC 1.17.4.1). Catalysed by ribonucleoside-diphosphate reductase alpha chain: nrdE (LGL98_05705), nrdA (LGL98_07570); ribonucleoside-diphosphate reductase beta chain: nrdF (LGL98_05700), nrdB (LGL98_07565).
(2) dADP <=> dATP. ATP + dADP <=> ADP + dATP (R01137, EC 2.7.4.6). Catalysed by nucleoside-diphosphate kinase: ndk.
(3) New starting compound: GDP => dGDP. dGDP + Thioredoxin disulfide + H2O <=> GDP + Thioredoxin (R02019, EC 1.17.4.1). Catalysed by ribonucleoside-diphosphate reductase alpha chain: nrdE, nrdA; ribonucleoside-diphosphate reductase beta chain: nrdF, nrdB.
(4) dGDP <=> dGTP. ATP + dGDP <=> ADP + dGTP (R01857, EC 2.7.4.6). Catalysed by nucleoside-diphosphate kinase: ndk.
(5) New starting compound: CDP => dCDP. dCDP + Thioredoxin disulfide + H2O <=> Thioredoxin + CDP (R02024, EC 1.17.4.1). Catalysed by ribonucleoside-diphosphate reductase alpha chain: nrdE, nrdA; ribonucleoside-diphosphate reductase beta chain: nrdF, nrdB.
(6) dCDP => dCTP. ATP + dCDP <=> ADP + dCTP (R02326, EC 2.7.4.6). Catalysed by nucleoside-diphosphate kinase: ndk.
(7) New starting compound: UDP => dUDP. dUDP + Thioredoxin disulfide + H2O <=> Thioredoxin + UDP (R02018, EC 1.17.4.1). Catalysed by ribonucleoside-diphosphate reductase alpha chain: nrdE, nrdA; ribonucleoside-diphosphate reductase beta chain: nrdF, nrdB.
(8) dUDP => dUTP. ATP + dUDP <=> ADP + dUTP (R02331, EC 2.7.4.6). Catalysed by nucleoside-diphosphate kinase: ndk.

## Reaction sequence 5 (genes listed for only part of it)
(1) Xanthine => Urate. Reaction R02103 or R02107. No gene is listed for this step.
(2) Urate => 5-Hydroxyisourate. Urate + NADH + H+ + Oxygen <=> 5-Hydroxyisourate + NAD+ + H2O (R09514, EC 1.14.13.113). Catalysed by FAD-dependent urate hydroxylase: hpxO (LGL98_12870).
(3) 5-Hydroxyisourate => 5-Hydroxy-2-oxo-4-ureido-2,5-dihydro-1H-imidazole-5-carboxylate. 5-Hydroxyisourate + H2O <=> 5-Hydroxy-2-oxo-4-ureido-2,5-dihydro-1H-imidazole-5-carboxylate (R06601, EC 3.5.2.17). Catalysed by 5-hydroxyisourate hydrolase: uraH (LGL98_12855), uraH (LGL98_18885).
(4) 5-Hydroxy-2-oxo-4-ureido-2,5-dihydro-1H-imidazole-5-carboxylate => (S)-Allantoin. 5-Hydroxy-2-oxo-4-ureido-2,5-dihydro-1H-imidazole-5-carboxylate <=> (S)-Allantoin + CO2 (R06604, EC 4.1.1.97). Catalysed by 2-oxo-4-hydroxy-4-carboxy-5-ureidoimidazoline decarboxylase: uraD (LGL98_12860).
(5) (S)-Allantoin <=> Allantoate. (S)-Allantoin + H2O <=> Allantoate (R02425, EC 3.5.2.5). Catalysed by allantoinase: puuE (LGL98_12110).
(6) Allantoate <=> Urea. Reaction R02422. No gene is listed for this step.

## Reaction sequence 6 (genes listed for only part of it)
(1) AMP => IMP. Reaction R00181. No gene is listed for this step.
(2) IMP => Inosine. IMP + H2O <=> Inosine + Orthophosphate (R01126, EC 3.1.3.5, 3.1.3.-). Catalysed by 5'-nucleotidase: LGL98_17815; 5'/3'-nucleotidase: surE (LGL98_05145); 5'-nucleotidase / UDP-sugar diphosphatase: ushA (LGL98_19030); GMP/IMP 5'-nucleotidase: yrfG (LGL98_01765).
(3) From the substrate of step 1: AMP => Adenosine. AMP + H2O <=> Adenosine + Orthophosphate (R00183, EC 3.1.3.5). Catalysed by 5'-nucleotidase: LGL98_17815; 5'/3'-nucleotidase: surE; 5'-nucleotidase / UDP-sugar diphosphatase: ushA.
(4) Adenosine => Inosine. Adenosine + H2O <=> Inosine + Ammonia (R01560, EC 3.5.4.4). Catalysed by adenosine deaminase: add (LGL98_11185); purine-nucleoside/S-methyl-5'-thioadenosine phosphorylase / adenosine deaminase: pgeF (LGL98_06070), LGL98_10340.
(5) Inosine <=> Hypoxanthine. Inosine + Orthophosphate <=> Hypoxanthine + alpha-D-Ribose 1-phosphate (R01863, EC 2.4.2.1). Catalysed by purine-nucleoside phosphorylase: deoD (LGL98_21505); purine-nucleoside/S-methyl-5'-thioadenosine phosphorylase / adenosine deaminase: pgeF, LGL98_10340; purine/pyrimidine-nucleoside phosphorylase: ppnP (LGL98_19685).
(6) Hypoxanthine => Xanthine. Reaction R01768 or R01769. No gene is listed for this step.
(7) Xanthine => Urate. Reaction R02103 or R02107. No gene is listed for this step.

## Reaction sequence 7 (genes listed for only part of it)
(1) GMP => Guanosine. GMP + H2O <=> Guanosine + Orthophosphate (R01227, EC 3.1.3.5, 3.1.3.-). Catalysed by 5'-nucleotidase: LGL98_17815; 5'/3'-nucleotidase: surE; 5'-nucleotidase / UDP-sugar diphosphatase: ushA; GMP/IMP 5'-nucleotidase: yrfG.
(2) Guanosine <=> Guanine. Guanosine + Orthophosphate <=> Guanine + alpha-D-Ribose 1-phosphate (R02147, EC 2.4.2.1). Catalysed by purine-nucleoside phosphorylase: deoD; purine-nucleoside/S-methyl-5'-thioadenosine phosphorylase / adenosine deaminase: pgeF, LGL98_10340; purine/pyrimidine-nucleoside phosphorylase: ppnP.
(3) Guanine => Xanthine. Guanine + H2O <=> Xanthine + Ammonia (R01676, EC 3.5.4.3). Catalysed by guanine deaminase: LGL98_07030, guaD (LGL98_12090).
(4) Xanthine => Urate. Reaction R02103 or R02107. No gene is listed for this step.

## Further reactions
* D-Ribose 5-phosphate => 5-Phospho-alpha-D-ribose 1-diphosphate. ATP + D-Ribose 5-phosphate <=> AMP + 5-Phospho-alpha-D-ribose 1-diphosphate (R01049, EC 2.7.6.1). Catalysed by ribose-phosphate pyrophosphokinase: prs (LGL98_09730).
* 1-(5'-Phosphoribosyl)-5-amino-4-imidazolecarboxamide <=> 5-Amino-4-imidazolecarboxyamide. 1-(5'-Phosphoribosyl)-5-amino-4-imidazolecarboxamide + Diphosphate <=> 5-Amino-4-imidazolecarboxyamide + 5-Phospho-alpha-D-ribose 1-diphosphate (R04378, EC 2.4.2.7). Catalysed by adenine phosphoribosyltransferase: apt (LGL98_19080).
* AMP => Adenine. AMP + H2O <=> Adenine + D-Ribose 5-phosphate (R00182, EC 3.2.2.4). Catalysed by AMP nucleosidase: LGL98_08600; pyrimidine/purine-5'-nucleotide nucleosidase: ppnN (LGL98_04885).
* Adenine => Hypoxanthine. Adenine + H2O <=> Hypoxanthine + Ammonia (R01244, EC 3.5.4.2). Catalysed by adenine deaminase: LGL98_08045.
* Hypoxanthine => IMP. IMP + Diphosphate <=> Hypoxanthine + 5-Phospho-alpha-D-ribose 1-diphosphate (R01132, EC 2.4.2.8). Catalysed by hypoxanthine phosphoribosyltransferase: hpt (LGL98_20765).
* Adenine <=> Deoxyadenosine. Deoxyadenosine + Orthophosphate <=> Adenine + 2-Deoxy-D-ribose 1-phosphate (R02557, EC 2.4.2.1). Catalysed by purine-nucleoside phosphorylase: deoD.
* dAMP <=> dADP. ATP + dAMP <=> ADP + dADP (R01547, EC 2.7.4.3). Catalysed by adenylate kinase: adk.
* dAMP <=> Deoxyadenosine. dAMP + H2O <=> Deoxyadenosine + Orthophosphate (R02088, EC 3.1.3.5, 3.1.3.89). Catalysed by 5'-nucleotidase: LGL98_17815; 5'/3'-nucleotidase: surE; 5'-deoxynucleotidase: yfbR (LGL98_07375); 5'-nucleotidase / UDP-sugar diphosphatase: ushA.
* Deoxyadenosine => Deoxyinosine. Deoxyadenosine + H2O <=> Deoxyinosine + Ammonia (R02556, EC 3.5.4.4). Catalysed by adenosine deaminase: add.
* Deoxyinosine <=> Hypoxanthine. Deoxyinosine + Orthophosphate <=> Hypoxanthine + 2-Deoxy-D-ribose 1-phosphate (R02748, EC 2.4.2.1). Catalysed by purine-nucleoside phosphorylase: deoD.
* AMP <=> Adenine. AMP + Diphosphate <=> Adenine + 5-Phospho-alpha-D-ribose 1-diphosphate (R00190, EC 2.4.2.7). Catalysed by adenine phosphoribosyltransferase: apt.
* Inosine <=> IMP. ATP + Inosine <=> ADP + IMP (R01131, EC 2.7.1.73). Catalysed by inosine kinase: LGL98_19045.
* Adenosine <=> Adenine. Adenosine + Orthophosphate <=> Adenine + alpha-D-Ribose 1-phosphate (R01561, EC 2.4.2.1). Catalysed by purine-nucleoside phosphorylase: deoD; purine-nucleoside/S-methyl-5'-thioadenosine phosphorylase / adenosine deaminase: pgeF, LGL98_10340; purine/pyrimidine-nucleoside phosphorylase: ppnP.
* Xanthine => Xanthosine 5'-phosphate. Xanthosine 5'-phosphate + Diphosphate <=> Xanthine + 5-Phospho-alpha-D-ribose 1-diphosphate (R02142, EC 2.4.2.22, 2.4.2.8). Catalysed by hypoxanthine phosphoribosyltransferase: hpt; xanthine phosphoribosyltransferase: gpt (LGL98_20160).
* Xanthosine 5'-phosphate => Xanthosine. Xanthosine 5'-phosphate + H2O <=> Xanthosine + Orthophosphate (R02719, EC 3.1.3.5). Catalysed by 5'-nucleotidase: LGL98_17815; 5'/3'-nucleotidase: surE; 5'-nucleotidase / UDP-sugar diphosphatase: ushA.
* Xanthosine <=> Xanthine. Xanthosine + Orthophosphate <=> Xanthine + alpha-D-Ribose 1-phosphate (R02297, EC 2.4.2.1). Catalysed by purine-nucleoside phosphorylase: deoD; purine/pyrimidine-nucleoside phosphorylase: ppnP.
* Allantoate => (S)-Ureidoglycine. Allantoate + H2O <=> (S)-Ureidoglycine + Ammonia + CO2 (R02423, EC 3.5.3.9). Catalysed by allantoate deiminase: hpxK (LGL98_12270).
* Urea => HCO3- + Ammonia. Urea + 2 H2O <=> HCO3- + 2 Ammonia (R13420, EC 3.5.1.5). Catalysed by urease subunit alpha: ureC (LGL98_03360); urease subunit beta: LGL98_03365; urease subunit gamma: LGL98_03370.
* Oxalureate => Oxamate + Carbamoyl phosphate. Carbamoyl phosphate + Oxamate <=> Orthophosphate + Oxalureate (R02937, EC 2.1.3.5). Catalysed by oxamate carbamoyltransferase: LGL98_12225.
* Oxamate => Oxalate + Ammonia. Oxamate + H2O <=> Oxalate + Ammonia (R11617, EC 3.5.1.126). Catalysed by oxamate amidohydrolase: hpxW (LGL98_12235).
* (S)-Ureidoglycine => Glycine + Oxalureate. (S)-Ureidoglycine + Glyoxylate <=> Glycine + Oxalureate (R10908, EC 2.6.1.112). Catalysed by (S)-ureidoglycine---glyoxylate transaminase: LGL98_12265.
* P1,P4-Bis(5'-adenosyl)tetraphosphate => ADP. P1,P4-Bis(5'-adenosyl)tetraphosphate + H2O <=> 2 ADP (R00125, EC 3.6.1.41). Catalysed by bis(5'-nucleosyl)-tetraphosphatase (symmetrical): apaH (LGL98_21210).
* ATP => AMP. ATP + H2O <=> AMP + Diphosphate (R00087, EC 3.6.1.9). Catalysed by nucleoside triphosphate diphosphatase: mazG (LGL98_04950).
* ATP => 3',5'-Cyclic AMP. ATP <=> 3',5'-Cyclic AMP + Diphosphate (R00089, EC 4.6.1.1). Catalysed by adenylate cyclase, class 1: cyaA (LGL98_24140).
* 3',5'-Cyclic AMP => AMP. 3',5'-Cyclic AMP + H2O <=> AMP (R00191, EC 3.1.4.53). Catalysed by 3',5'-cyclic-AMP phosphodiesterase: cpdA (LGL98_03485), LGL98_22260.
* ATP => dATP. ATP + Formate <=> dATP + CO2 + H2O (R11634, EC 1.1.98.6). Catalysed by ribonucleoside-triphosphate reductase (formate): nrdD (LGL98_22425).
* GMP => IMP. IMP + Ammonia + NADP+ <=> GMP + NADPH + H+ (R01134, EC 1.7.1.7). Catalysed by GMP reductase: LGL98_20900.
* GMP <=> Guanosine. ATP + Guanosine <=> ADP + GMP (R01228, EC 2.7.1.73). Catalysed by inosine kinase: LGL98_19045.
* Guanine => GMP. GMP + Diphosphate <=> Guanine + 5-Phospho-alpha-D-ribose 1-diphosphate (R01229, EC 2.4.2.22, 2.4.2.8). Catalysed by hypoxanthine phosphoribosyltransferase: hpt; xanthine phosphoribosyltransferase: gpt.
* dGTP => dGMP. dGTP + H2O <=> dGMP + Diphosphate (R01855, EC 3.6.1.-). Catalysed by XTP/dITP diphosphohydrolase: LGL98_03730.
* dGMP <=> Deoxyguanosine. dGMP + H2O <=> Deoxyguanosine + Orthophosphate (R01968, EC 3.1.3.5, 3.1.3.89). Catalysed by 5'-nucleotidase: LGL98_17815; 5'/3'-nucleotidase: surE; 5'-deoxynucleotidase: yfbR; 5'-nucleotidase / UDP-sugar diphosphatase: ushA.
* dGMP <=> dGDP. ATP + dGMP <=> ADP + dGDP (R02090, EC 2.7.4.8). Catalysed by guanylate kinase: gmk.
* N6-Succino-2-amino-2'-deoxyadenylate => dZMP. N6-Succino-2-amino-2'-deoxyadenylate <=> dZMP + Fumarate (R12851, EC 4.3.2.2). Catalysed by adenylosuccinate lyase: purB.
* dZMP => dZDP. dZMP + ATP <=> dZDP + ADP (R12852, EC 2.7.4.8). Catalysed by guanylate kinase: gmk.
* dZDP => dZTP. dZDP + ATP <=> dZTP + ADP (R12853, EC 2.7.4.6). Catalysed by nucleoside-diphosphate kinase: ndk.
* Deoxyguanosine <=> Guanine. Deoxyguanosine + Orthophosphate <=> Guanine + 2-Deoxy-D-ribose 1-phosphate (R01969, EC 2.4.2.1). Catalysed by purine-nucleoside phosphorylase: deoD.
* dGTP => Deoxyguanosine. dGTP + H2O <=> Deoxyguanosine + Triphosphate (R01856, EC 3.1.5.1). Catalysed by dGTPase: dgt (LGL98_20540).
* GTP => GMP. GTP + H2O <=> GMP + Diphosphate (R00426, EC 3.6.1.9). Catalysed by nucleoside triphosphate diphosphatase: mazG.
* GTP => Guanosine 3'-diphosphate 5'-triphosphate. ATP + GTP <=> AMP + Guanosine 3'-diphosphate 5'-triphosphate (R00429, EC 2.7.6.5). Catalysed by GTP pyrophosphokinase: relA (LGL98_04945); GTP diphosphokinase / guanosine-3',5'-bis(diphosphate) 3'-diphosphatase: spoT (LGL98_00545).
* Guanosine 3'-diphosphate 5'-triphosphate <=> Guanosine 3',5'-bis(diphosphate). Guanosine 3'-diphosphate 5'-triphosphate + H2O <=> Guanosine 3',5'-bis(diphosphate) + Orthophosphate (R03409, EC 3.6.1.11, 3.6.1.40). Catalysed by exopolyphosphatase / guanosine-5'-triphosphate,3'-diphosphate pyrophosphatase: ppx (LGL98_06530), gppA (LGL98_24265).
* Guanosine 3',5'-bis(diphosphate) <=> GDP. Guanosine 3',5'-bis(diphosphate) + H2O <=> GDP + Diphosphate (R00336, EC 3.1.7.2). Catalysed by GTP diphosphokinase / guanosine-3',5'-bis(diphosphate) 3'-diphosphatase: spoT.
* GTP => 3',5'-Cyclic GMP. GTP <=> 3',5'-Cyclic GMP + Diphosphate (R00434, EC 4.6.1.1). Catalysed by adenylate cyclase, class 1: cyaA.
* GTP => dGTP. GTP + Formate <=> dGTP + CO2 + H2O (R11633, EC 1.1.98.6). Catalysed by ribonucleoside-triphosphate reductase (formate): nrdD.
* ITP => IDP. ITP + H2O <=> IDP + Orthophosphate (R00719, EC 3.6.1.73). Catalysed by inosine/xanthosine triphosphatase: yjjX (LGL98_21460).
* IDP <=> ITP. ATP + IDP <=> ADP + ITP (R00722, EC 2.7.4.6). Catalysed by nucleoside-diphosphate kinase: ndk.
* ITP => IMP. ITP + H2O <=> IMP + Diphosphate (R00720, EC 3.6.1.66). Catalysed by XTP/dITP diphosphohydrolase: LGL98_03730; nucleoside triphosphate diphosphatase: mazG.
* ADP-ribose => D-Ribose 5-phosphate. ADP-ribose + H2O <=> AMP + D-Ribose 5-phosphate (R01054, EC 3.6.1.13, 3.6.1.-). Catalysed by ADP-ribose diphosphatase: LGL98_00395, nudF (LGL98_03475); ADP compounds hydrolase: nudE (LGL98_01775).
* alpha-D-Ribose 1-phosphate <=> D-Ribose 5-phosphate (R01057, EC 5.4.2.2, 5.4.2.7). Catalysed by phosphoglucomutase: pgm (LGL98_17725); phosphopentomutase: deoB (LGL98_21510).
* XTP => Xanthosine 5'-phosphate. XTP + H2O <=> Xanthosine 5'-phosphate + Diphosphate (R02720, EC 3.6.1.66). Catalysed by XTP/dITP diphosphohydrolase: LGL98_03730.
* dIDP <=> dITP. ATP + dIDP <=> ADP + dITP (R03530, EC 2.7.4.6). Catalysed by nucleoside-diphosphate kinase: ndk.
* dITP => 2'-Deoxyinosine 5'-phosphate. dITP + H2O <=> 2'-Deoxyinosine 5'-phosphate + Diphosphate (R03531, EC 3.6.1.66). Catalysed by XTP/dITP diphosphohydrolase: LGL98_03730.
* 2',3'-Cyclic AMP => 3'-AMP. 2',3'-Cyclic AMP + H2O <=> 3'-AMP (R03537, EC 3.1.4.16). Catalysed by 2',3'-cyclic-nucleotide 2'-phosphodiesterase / 3'-nucleotidase: cpdB (LGL98_22620).
* 3'-AMP => Adenosine. 3'-AMP + H2O <=> Adenosine + Orthophosphate (R01562, EC 3.1.3.6). Catalysed by 2',3'-cyclic-nucleotide 2'-phosphodiesterase / 3'-nucleotidase: cpdB; 5'/3'-nucleotidase: surE.
* 2',3'-Cyclic GMP => Guanosine 3'-phosphate. 2',3'-Cyclic GMP + H2O <=> Guanosine 3'-phosphate (R05135, EC 3.1.4.16). Catalysed by 2',3'-cyclic-nucleotide 2'-phosphodiesterase / 3'-nucleotidase: cpdB.
* Guanosine 3'-phosphate => Guanosine. Guanosine 3'-phosphate + H2O <=> Guanosine + Orthophosphate (R02148, EC 3.1.3.6). Catalysed by 2',3'-cyclic-nucleotide 2'-phosphodiesterase / 3'-nucleotidase: cpdB; 5'/3'-nucleotidase: surE.
* Sulfate => Adenylyl sulfate. ATP + Sulfate <=> Diphosphate + Adenylyl sulfate (R00529, EC 2.7.7.4). Catalysed by sulfate adenylyltransferase subunit 1: cysN (LGL98_05110); sulfate adenylyltransferase subunit 2: cysD (LGL98_05105).
* Adenylyl sulfate => 3'-Phosphoadenylyl sulfate. ATP + Adenylyl sulfate <=> ADP + 3'-Phosphoadenylyl sulfate (R00509, EC 2.7.1.25). Catalysed by adenylylsulfate kinase: cysC (LGL98_05115).

This pathway is Purine metabolism - Klebsiella africana.
KEGG pathway kar00230
Class: Metabolism > Nucleotide metabolism

## Modules complete in this genome
* De novo purine biosynthesis, PRPP + glutamine => IMP (M00048)
* Adenine ribonucleotide biosynthesis, IMP => ADP,ATP (M00049)
* Guanine ribonucleotide biosynthesis, IMP => GDP,GTP (M00050)
* Deoxyribonucleotide biosynthesis, ADP/GDP/CDP/UDP => dATP/dGTP/dCTP/dUTP (M00053)
* PRPP biosynthesis, ribose-5P => PRPP (M00005)
